One subsystem of phaeogem Chrysoparadoxa australica, a genome-scale metabolic model of Chrysoparadoxa australica: 3 reactions and 3 genes.

- UDP-α-D-galactose + an N-acetyl-β-D-glucosaminyl-R -> a type 2 histo-blood group antigen precursor disaccharide + H+ + UDP in the cytosol. GalT, encoded by C_australica_Contig_1115_3_1.
- GDP-β-L-fucose + a type 1 histo-blood group antigen precursor disaccharide -> an H type 1 histo-blood group antigen + GDP + H+ in the cytosol. RXN-18234, encoded by (C_australica_Contig_1076_4_2) or (C_australica_Contig_339_2_6).
- GDP-β-L-fucose + a Lewis a epitope -> a Lewis b epitope + GDP + H+ in the cytosol. RXN-18264, encoded by (C_australica_Contig_1076_4_2) or (C_australica_Contig_339_2_6).

Genes: C_australica_Contig_1115_3_1, C_australica_Contig_1076_4_2, C_australica_Contig_339_2_6

Subsystem: biosynthesis of Lewis epitopes (H. pylori)